Pathway: Fructose and mannose metabolism - Weissella coleopterorum
KEGG pathway wco00051
Organism: Weissella coleopterorum (Prokaryotes > Bacteria > Bacilli > Weissella)
The steps and any description are KEGG's general ones. This genome's genes are matched to them by orthology.
Class: Metabolism > Carbohydrate metabolism

[Reactions]
* D-Fructose 6-phosphate <=> D-Mannose 6-phosphate. D-Mannose 6-phosphate <=> D-Fructose 6-phosphate (R00772, EC 5.3.1.8). Catalysed by mannose-6-phosphate isomerase: manA (G7084_01600).
* D-Fructose 1,6-bisphosphate <=> D-Glyceraldehyde 3-phosphate. D-Fructose 1,6-bisphosphate <=> Glycerone phosphate + D-Glyceraldehyde 3-phosphate (R01068, EC 4.1.2.13). Catalysed by fructose-bisphosphate aldolase, class II: fba (G7084_04955).
* D-Glyceraldehyde 3-phosphate <=> Glycerone phosphate (R01015, EC 5.3.1.1). Catalysed by triosephosphate isomerase (TIM): G7084_06735.
* D-Fructose 1-phosphate <=> Glycerone phosphate + D-Glyceraldehyde (R02568, EC 4.1.2.13). Catalysed by fructose-bisphosphate aldolase, class II: fba.
* D-Mannose => D-Mannose 6-phosphate. Protein N(pi)-phospho-L-histidine + D-Mannose <=> Protein histidine + D-Mannose 6-phosphate (R02630, EC 2.7.1.191). Catalysed by mannose PTS system EIIAB component: manX (G7084_02975); mannose PTS system EIIC component: G7084_02980; mannose PTS system EIID component: G7084_02985.
* alpha-D-Glucose <=> D-Fructose (R00878, EC 5.3.1.5). Catalysed by xylose isomerase: xylA (G7084_07590).
